Pathway: Flagellar assembly - Phenylobacterium zucineum
KEGG pathway pzu02040
Organism: Phenylobacterium zucineum (Prokaryotes > Bacteria > Alphaproteobacteria > Phenylobacterium)
Derived from the reference map by orthology, which does not show that the pathway is active here.
Class: Cellular Processes > Cell motility

Genes
* fliE (PHZ_c0926): flagellar hook-basal body complex protein FliE [K02408]
* fliF (PHZ_c0862): flagellar M-ring protein FliF [K02409]
* fliG (PHZ_c0861): flagellar motor switch protein FliG [K02410]
* PHZ_c0860: flbE protein [K02411]
* fliI (PHZ_c0853): flagellum-specific ATP synthase FliI [K02412; EC 7.4.2.8]
* fliJ (PHZ_c0854): FliJ protein [K02413]
* PHZ_c0789: flagellar hook length determination-like protein [K02414]
* fliL (PHZ_c0917): flagellar basal body-associated protein FliL [K02415]
* fliM (PHZ_c0918): flagellar motor switch protein FliM [K02416]
* fliN (PHZ_c0859): flagellar motor switch protein FliN [K02417]
* PHZ_c1281: fliN family protein [K02417]
* fliO (PHZ_c0923): flagellar protein FliO [K02418]
* fliP (PHZ_c0922): flagellar biosynthesis protein FliP [K02419]
* fliQ (PHZ_c0930): flagellar biosynthesis protein FliQ [K02420]
* fliR (PHZ_c0931): flagellar biosynthesis protein FliR [K02421]
* flhA (PHZ_c0857): flagellar biosynthesis protein [K02400]
* flhB (PHZ_c0932): flagellar biosynthesis protein FlhB [K02401]
* flaD (PHZ_c0914): distal basal-body ring component protein FlaD [K02386]
* flgB (PHZ_c0924): probable flagellar basal-body rod protein [K02387]
* flgC (PHZ_c0925): flagellar basal-body rod protein FlgC [K02388]
* PHZ_p0267: putative flagellar basal-body rod protein FlgC [K02388]
* flgD (PHZ_c0788): flagellar hook assembly protein [K02389]
* flgE (PHZ_c0787): flagellar hook protein FlgE [K02390]
* flgF (PHZ_c0916): flagellar basal-body rod protein FlgF [K02391]
* flgG (PHZ_c0915): flagellar basal-body rod protein FlgG [K02392]
* flgH (PHZ_c0913): flagellar L-ring protein FlgH [K02393]
* fglI (PHZ_c1935): flagellar P-ring protein [K02394]
* PHZ_p0253: flagellar basal-body P-ring protein [K02394]
* cheL (PHZ_c1936): chemotactic signal response protein CheL [K02395]
* flaN (PHZ_c0790): flagellar hook-associated protein [K02396]
* PHZ_c0791: flagellin [K02397]
* PHZ_c1384: flagellin FljM [K02406]
* fljM (PHZ_c1385): flagellin FljM [K02406]
* fljL (PHZ_c1387): flagellin FljL [K02406]
* motA (PHZ_c3123): chemotaxis MotA protein [K02556]
* motB (PHZ_c1687): chemotaxis MotB protein [K02557]
* rpoD (PHZ_c2575): RNA polymerase sigma factor RpoD [K03086]
* rpoN (PHZ_c0178): RNA polymerase sigma 54 subunit, RpoN [K03092]
* PHZ_c0858: transcriptional regulator FlbD [K10943]
